Organism: Oryza sativa ssp. indica
Source: MapMan bin assignment (PLAZA 5.0)

Genes assigned to this bin (1):
- OsR498G1221725400.01

MapMan bin: Chromatin organisation > organelle machinery > plastid nucleoid-associated activities > DNA-binding factor (PEND)
Identifier: 12.6.2.1
Parent bin: Chromatin organisation > organelle machinery > plastid nucleoid-associated activities
